L-isoleucine biosynthesis in Duganella rivi

Class: Amino-acid biosynthesis. Proteins placed by automatic annotation (unreviewed entries).

Sub-pathway: 2-oxobutanoate from L-threonine
Step 1 of 1: threonine ammonia-lyase (EC 4.3.1.19). Genes: ilvA (GTP45_25485, A0A7X4GVU7)
  L-threonine = 2-oxobutanoate + NH4(+) [RHEA:22108]

Sub-pathway: L-isoleucine from 2-oxobutanoate
Step 1 of 4: acetolactate synthase (EC 2.2.1.6). Genes: ilvN (GTP45_06065, A0A7X4GMX5), GTP45_06060 (A0A7X4KAS1)
  2 pyruvate + H(+) = (2S)-2-acetolactate + CO2 [RHEA:25249]
Step 2 of 4: ketol-acid reductoisomerase (NADP(+)) (EC 1.1.1.86); ketol-acid reductoisomerase [NAD(P)(+)] (EC 1.1.1.383). Genes: ilvC (GTP45_06070, A0A7X4GMU4)
  (2R)-2,3-dihydroxy-3-methylbutanoate + NADP(+) = (2S)-2-acetolactate + NADPH + H(+) [RHEA:22068]
  (2R,3R)-2,3-dihydroxy-3-methylpentanoate + NADP(+) = (S)-2-ethyl-2-hydroxy-3-oxobutanoate + NADPH + H(+) [RHEA:13493]
Step 3 of 4: dihydroxy-acid dehydratase (EC 4.2.1.9). Genes: ilvD (GTP45_17700, A0A7X4GS24)
  (2R)-2,3-dihydroxy-3-methylbutanoate = 3-methyl-2-oxobutanoate + H2O [RHEA:24809]
  (2R,3R)-2,3-dihydroxy-3-methylpentanoate = (S)-3-methyl-2-oxopentanoate + H2O [RHEA:27694]
